D-ribose degradation in Hyphomonas polymorpha PS728

Class: Carbohydrate metabolism. Proteins placed by automatic annotation (unreviewed entries).

Sub-pathway: D-ribose 5-phosphate from beta-D-ribopyranose
Step 2 of 2: ribokinase (EC 2.7.1.15). Genes: rbsK (HPO_15598, A0A062V5V2)
  D-ribose + ATP = D-ribose 5-phosphate + ADP + H(+) [RHEA:13697]
